Reactions with no subsystem in Glutamicibacter sp. (part 2 of 2)
Subsystem of Glutamicibacter_sp__S1_bc1__testmultiplegenomes_RAST_fbamodel_SEED_model (TheMEMOLab/SalmonMicrobialGenomeAtlas_SMGA), a genome-scale metabolic model of Glutamicibacter sp.. It holds 215 reactions and 238 genes.

103. Sulfate adenyltransferase
   H2O + ATP + GTP + Sulfate => Phosphate + PPi + GDP + H+ + APS  (cytosol_0)
   Genes: Glutamicibacter_sp._S1_bc1__testmultiplegenomes.RAST.CDS.294 and Glutamicibacter_sp._S1_bc1__testmultiplegenomes.RAST.CDS.293

104. AMP sulfite thioredoxin disulfide oxidoreductaseadenosine 5 phosphosulfate forming, EC 1.8.4.10
   APS + trdrd => AMP + H+ + Sulfite + trdox  (cytosol_0)
   Genes: Glutamicibacter_sp._S1_bc1__testmultiplegenomes.RAST.CDS.295

105. sulphite reductase, EC 1.8.7.1
   3 H2O + H2S + 3 Oxidizedferredoxin <=> 6 H+ + Sulfite + 3 Reducedferredoxin  (cytosol_0)
   Genes: Glutamicibacter_sp._S1_bc1__testmultiplegenomes.RAST.CDS.296

106. Ferredoxin:NADP+ oxidoreductase, EC 1.18.1.2
   NADP + H+ + Reducedferredoxin => NADPH + Oxidizedferredoxin  (cytosol_0)
   Genes: Glutamicibacter_sp._S1_bc1__testmultiplegenomes.RAST.CDS.288

107. hydrogen ferredoxin oxidoreductase, EC 1.12.7.2, 1.12.99.-
   2 H+ + 2 Reducedferredoxin <=> 2 Oxidizedferredoxin + H2  (cytosol_0)
   Genes: Glutamicibacter_sp._S1_bc1__testmultiplegenomes.RAST.CDS.2753 or Glutamicibacter_sp._S1_bc1__testmultiplegenomes.RAST.CDS.3110 or Glutamicibacter_sp._S1_bc1__testmultiplegenomes.RAST.CDS.70 or Glutamicibacter_sp._S1_bc1__testmultiplegenomes.RAST.CDS.71

108. peptide-methionine:thioredoxin-disulfide S-oxidoreductase, EC 1.8.4.12
   H2O + trdox + Peptide-L-methionine <=> trdrd + Peptide-L-methionine (R)-S-oxide  (cytosol_0)
   Genes: Glutamicibacter_sp._S1_bc1__testmultiplegenomes.RAST.CDS.436

109. O3 acetyl L serine thiosulfate 2 amino 2 carboxyethyltransferase reducing L cysteine forming, EC 2.5.1.47, 2.5.1.49
   H2S2O3 + O-Acetyl-L-serine + trdrd => Acetate + H+ + Sulfite + L-Cysteine + trdox  (cytosol_0)
   Genes: Glutamicibacter_sp._S1_bc1__testmultiplegenomes.RAST.CDS.3702

110. NTRARz
   H2O + trdox + Nitrite => Nitrate + trdrd  (cytosol_0)
   Genes: unknown gene

111. hydrogen peroxide reductase (thioredoxin), EC 1.11.1.-
   H2O2 + trdrd => 2 H2O + trdox  (cytosol_0)
   Genes: Glutamicibacter_sp._S1_bc1__testmultiplegenomes.RAST.CDS.3488 or Glutamicibacter_sp._S1_bc1__testmultiplegenomes.RAST.CDS.1528

112. O-Succinylbenzoyl-CoA 1,4-dihydroxy-2-naphthoate-lyase, EC 4.1.3.36
   Succinylbenzoyl-CoA => CoA + 1-4-Dihydroxy-2-naphthoate  (cytosol_0)
   Genes: Glutamicibacter_sp._S1_bc1__testmultiplegenomes.RAST.CDS.888

113. 1-tetradecanoyl-sn-glycerol 3-phosphate O-acyltransferase (n-C14:0), EC 2.3.1.51
   H+ + Myristoyl-ACP + 1-tetradecanoyl-sn-glycerol 3-phosphate => ACP + 1,2-ditetradecanoyl-sn-glycerol 3-phosphate  (cytosol_0)
   Genes: Glutamicibacter_sp._S1_bc1__testmultiplegenomes.RAST.CDS.360 or Glutamicibacter_sp._S1_bc1__testmultiplegenomes.RAST.CDS.3563 or Glutamicibacter_sp._S1_bc1__testmultiplegenomes.RAST.CDS.3297

114. CDP-diacylglycerol synthetase (n-C14:0), EC 2.7.7.41
   CTP + 1,2-ditetradecanoyl-sn-glycerol 3-phosphate => PPi + H+ + CDP-1,2-ditetradecanoylglycerol  (cytosol_0)
   Genes: Glutamicibacter_sp._S1_bc1__testmultiplegenomes.RAST.CDS.3031

115. isohexadecanoyl-phosphatidate cytidylyltransferase, EC 2.7.7.41
   CTP + 1,2-diisohexadecanoyl-sn-glycerol 3-phosphate => PPi + H+ + CDP-1,2-diisohexadecanoylglycerol  (cytosol_0)
   Genes: Glutamicibacter_sp._S1_bc1__testmultiplegenomes.RAST.CDS.3031

116. Methyltransferase, EC 2.1.1.-
   S-Adenosyl-L-methionine + Tetrahydropteroyltri-L-glutamate => S-Adenosyl-homocysteine + H+ + 5-Methyltetrahydropteroyltri-L-glutamate  (cytosol_0)
   Genes: Glutamicibacter_sp._S1_bc1__testmultiplegenomes.RAST.CDS.2674

117. S adenosyl L methionine E prop 1 ene 1 2 3 tricarboxylate 2 O methyltransferase, EC 2.1.1.144
   S-Adenosyl-L-methionine + trans-Aconitate <=> S-Adenosyl-homocysteine + (E)-3-(Methoxycarbonyl)pent-2-enedioate  (cytosol_0)
   Genes: Glutamicibacter_sp._S1_bc1__testmultiplegenomes.RAST.CDS.371

118. CDP-diacylglycerol synthetase (n-C14:1), EC 2.7.7.41
   CTP + 1,2-ditetradec-7-enoyl-sn-glycerol 3-phosphate => PPi + H+ + CDP-1,2-ditetradec-7-enoylglycerol  (cytosol_0)
   Genes: Glutamicibacter_sp._S1_bc1__testmultiplegenomes.RAST.CDS.3031

119. Branched chain acyl CoA dehydrogenase, EC 1.3.99.12
   FADH2 + Tiglyl-CoA => FAD + H+ + 2-Methylbutyryl-CoA  (cytosol_0)
   Genes: Glutamicibacter_sp._S1_bc1__testmultiplegenomes.RAST.CDS.1309

120. ATP L selenomethione S adenosyltransferase, EC 2.5.1.6
   H2O + ATP + Selenomethionine => Phosphate + PPi + H+ + Se-Adenosylselenomethionine  (cytosol_0)
   Genes: Glutamicibacter_sp._S1_bc1__testmultiplegenomes.RAST.CDS.64

121. (S)-Malate:oxygen oxidoreductase, EC 1.1.3.3
   O2 + L-Malate => H2O2 + Oxaloacetate  (cytosol_0)
   Genes: Glutamicibacter_sp._S1_bc1__testmultiplegenomes.RAST.CDS.3485

122. NAD kinase (dTTP), EC 2.7.1.23
   NAD + TTP => NADP + H+ + dTDP  (cytosol_0)
   Genes: Glutamicibacter_sp._S1_bc1__testmultiplegenomes.RAST.CDS.3251

123. methionyl aminopeptidase
   H2O + gly-pro-L => Glycine + L-Proline  (cytosol_0)
   Genes: (Glutamicibacter_sp._S1_bc1__testmultiplegenomes.RAST.CDS.758 or Glutamicibacter_sp._S1_bc1__testmultiplegenomes.RAST.CDS.2914 or Glutamicibacter_sp._S1_bc1__testmultiplegenomes.RAST.CDS.505) or (Glutamicibacter_sp._S1_bc1__testmultiplegenomes.RAST.CDS.3738 or Glutamicibacter_sp._S1_bc1__testmultiplegenomes.RAST.CDS.309) or Glutamicibacter_sp._S1_bc1__testmultiplegenomes.RAST.CDS.487

124. proline oxidase, EC 1.5.1.2
   L-Proline + Ubiquinone-8 => H+ + 1-Pyrroline-5-carboxylate + Ubiquinol-8  (cytosol_0)
   Genes: Glutamicibacter_sp._S1_bc1__testmultiplegenomes.RAST.CDS.1127

125. FACOAL150(anteiso), EC 6.2.1.3
   ATP + CoA + fa4 => PPi + AMP + fa4coa  (cytosol_0)
   Genes: Glutamicibacter_sp._S1_bc1__testmultiplegenomes.RAST.CDS.2438 or Glutamicibacter_sp._S1_bc1__testmultiplegenomes.RAST.CDS.661 or Glutamicibacter_sp._S1_bc1__testmultiplegenomes.RAST.CDS.1317 or Glutamicibacter_sp._S1_bc1__testmultiplegenomes.RAST.CDS.3294 or Glutamicibacter_sp._S1_bc1__testmultiplegenomes.RAST.CDS.2394 or Glutamicibacter_sp._S1_bc1__testmultiplegenomes.RAST.CDS.1823 or Glutamicibacter_sp._S1_bc1__testmultiplegenomes.RAST.CDS.2762 or Glutamicibacter_sp._S1_bc1__testmultiplegenomes.RAST.CDS.1393

126. isotetradecanoyl-phosphatidate cytidylyltransferase, EC 2.7.7.41
   CTP + 1,2-diisotetradecanoyl-sn-glycerol 3-phosphate => PPi + H+ + CDP-1,2-diisotetradecanoylglycerol  (cytosol_0)
   Genes: Glutamicibacter_sp._S1_bc1__testmultiplegenomes.RAST.CDS.3031

127. Undecaprenyl-diphospho-N-acetylmuramoyl-(N-acetylglucosamine)-, EC 6.3.1.2
   ATP + NH3 + Undecaprenyl-diphospho-N-acetylmuramoyl-(N-acetylglucosamine)-L-alanyl-D-glutamyl-L-lysyl-D-alanyl-D-alanine => ADP + Phosphate + H+ + Undecaprenyl-diphospho-N-acetylmuramoyl-(N-acetylglucosamine)-L-alanyl-D-glutaminyl-L-lysyl-D-alanyl-D-alanine  (cytosol_0)
   Genes: Glutamicibacter_sp._S1_bc1__testmultiplegenomes.RAST.CDS.497 or Glutamicibacter_sp._S1_bc1__testmultiplegenomes.RAST.CDS.498 or Glutamicibacter_sp._S1_bc1__testmultiplegenomes.RAST.CDS.502

128. myo Inositol 1 phosphate synthase
   Inositol 1-phosphate <=> D-glucose-6-phosphate  (cytosol_0)
   Genes: Glutamicibacter_sp._S1_bc1__testmultiplegenomes.RAST.CDS.1967

129. D glucose 6 phosphate aldose ketose isomerase, EC 5.3.1.9
   D-glucose-6-phosphate <=> D-fructose-6-phosphate  (cytosol_0)
   Genes: Glutamicibacter_sp._S1_bc1__testmultiplegenomes.RAST.CDS.343

130. D mannose 6 phosphate aldose ketose isomerase, EC 5.3.1.8
   D-mannose-6-phosphate <=> D-fructose-6-phosphate  (cytosol_0)
   Genes: Glutamicibacter_sp._S1_bc1__testmultiplegenomes.RAST.CDS.2750

131. guanylate kinase (GMP:dATP)
   H+ + dATP + GMP <=> GDP + dADP  (cytosol_0)
   Genes: Glutamicibacter_sp._S1_bc1__testmultiplegenomes.RAST.CDS.67

132. RNA transcription
   => RNA transcription  (cytosol_0)
   Genes: (Glutamicibacter_sp._S1_bc1__testmultiplegenomes.RAST.CDS.790 or Glutamicibacter_sp._S1_bc1__testmultiplegenomes.RAST.CDS.791) and Glutamicibacter_sp._S1_bc1__testmultiplegenomes.RAST.CDS.1988 and Glutamicibacter_sp._S1_bc1__testmultiplegenomes.RAST.CDS.483 and (Glutamicibacter_sp._S1_bc1__testmultiplegenomes.RAST.CDS.790 or Glutamicibacter_sp._S1_bc1__testmultiplegenomes.RAST.CDS.791) and Glutamicibacter_sp._S1_bc1__testmultiplegenomes.RAST.CDS.3076 and Glutamicibacter_sp._S1_bc1__testmultiplegenomes.RAST.CDS.752 and Glutamicibacter_sp._S1_bc1__testmultiplegenomes.RAST.CDS.3589

133. murein D,D-carboxypeptidase (murein5p4p) (periplasm), EC 3.4.16.4
   H2O + two linked disacharide pentapeptide and tetrapeptide murein units (uncrosslinked, middle of chain) <=> D-Alanine + two linked disacharide tetrapeptide murein units (uncrosslinked, middle of chain)  (cytosol_0)
   Genes: Glutamicibacter_sp._S1_bc1__testmultiplegenomes.RAST.CDS.987 or Glutamicibacter_sp._S1_bc1__testmultiplegenomes.RAST.CDS.3463 or Glutamicibacter_sp._S1_bc1__testmultiplegenomes.RAST.CDS.2059

134. UDP-N-acetylmuramoyl-L-alanyl-D-gamma-glutamyl-meso-2,6-diaminopimelate-D-alanine L,D-carboxypeptidase
   H2O + UDP-N-acetylmuramoyl-L-alanyl-D-gamma-glutamyl-meso-2,6-diaminopimelate-D-alanine <=> D-Alanine + UDP-N-acetylmuramoyl-L-alanyl-D-gamma-glutamyl-meso-2-6-diaminopimelate  (cytosol_0)
   Genes: Glutamicibacter_sp._S1_bc1__testmultiplegenomes.RAST.CDS.3111

135. murein D,D-carboxypeptidase (murein5px4p) (periplasm), EC 3.4.16.4
   H2O + two disacharide linked murein units, pentapeptide crosslinked tetrapeptide (A2pm->D-ala) (middle of chain) <=> D-Alanine + two disacharide linked murein units, tetrapeptide corsslinked tetrapeptide (A2pm->D-ala) (middle of chain)  (cytosol_0)
   Genes: Glutamicibacter_sp._S1_bc1__testmultiplegenomes.RAST.CDS.987 or Glutamicibacter_sp._S1_bc1__testmultiplegenomes.RAST.CDS.3463 or Glutamicibacter_sp._S1_bc1__testmultiplegenomes.RAST.CDS.2059

136. Ferrocytochrome-c:oxygen oxidoreductase, EC 1.7.2.1, 1.9.3.1
   O2 + 4 H+ + 4 Cytochrome c2+ => 2 H2O + 4 Cytochrome c3+  (cytosol_0)
   Genes: Glutamicibacter_sp._S1_bc1__testmultiplegenomes.RAST.CDS.25 or Glutamicibacter_sp._S1_bc1__testmultiplegenomes.RAST.CDS.14 or Glutamicibacter_sp._S1_bc1__testmultiplegenomes.RAST.CDS.22 or (Glutamicibacter_sp._S1_bc1__testmultiplegenomes.RAST.CDS.24 or Glutamicibacter_sp._S1_bc1__testmultiplegenomes.RAST.CDS.23)

137. CDP-diacylglycerol synthetase (n-C12:0), EC 2.7.7.41
   CTP + 1,2-didodecanoyl-sn-glycerol 3-phosphate => PPi + H+ + CDP-1,2-didodecanoylglycerol  (cytosol_0)
   Genes: Glutamicibacter_sp._S1_bc1__testmultiplegenomes.RAST.CDS.3031

138. aldehyde dehydrogenase (aminoacetaldehyde, NAD)
   H2O + NAD + Aminoacetaldehyde => NADH + Glycine + 2 H+  (cytosol_0)
   Genes: Glutamicibacter_sp._S1_bc1__testmultiplegenomes.RAST.CDS.1034 or Glutamicibacter_sp._S1_bc1__testmultiplegenomes.RAST.CDS.2042 or Glutamicibacter_sp._S1_bc1__testmultiplegenomes.RAST.CDS.2121 or Glutamicibacter_sp._S1_bc1__testmultiplegenomes.RAST.CDS.2722 or Glutamicibacter_sp._S1_bc1__testmultiplegenomes.RAST.CDS.2721 or Glutamicibacter_sp._S1_bc1__testmultiplegenomes.RAST.CDS.2120 or Glutamicibacter_sp._S1_bc1__testmultiplegenomes.RAST.CDS.1389 or Glutamicibacter_sp._S1_bc1__testmultiplegenomes.RAST.CDS.2584 or Glutamicibacter_sp._S1_bc1__testmultiplegenomes.RAST.CDS.1784

139. Acetyl-CoA:maltose O-acetyltransferase, EC 2.3.1.79
   Acetyl-CoA + Maltose => CoA + Acetyl-maltose  (cytosol_0)
   Genes: Glutamicibacter_sp._S1_bc1__testmultiplegenomes.RAST.CDS.3713

140. aminopeptidase, EC 3.4.13.18
   H2O + Ala-Leu => L-Alanine + L-Leucine  (cytosol_0)
   Genes: (Glutamicibacter_sp._S1_bc1__testmultiplegenomes.RAST.CDS.758 or Glutamicibacter_sp._S1_bc1__testmultiplegenomes.RAST.CDS.2914 or Glutamicibacter_sp._S1_bc1__testmultiplegenomes.RAST.CDS.505) or (Glutamicibacter_sp._S1_bc1__testmultiplegenomes.RAST.CDS.309 or Glutamicibacter_sp._S1_bc1__testmultiplegenomes.RAST.CDS.3738) or Glutamicibacter_sp._S1_bc1__testmultiplegenomes.RAST.CDS.487

141. FACOAL170(anteiso), EC 6.2.1.3
   ATP + CoA + fa12 => PPi + AMP + fa12coa  (cytosol_0)
   Genes: Glutamicibacter_sp._S1_bc1__testmultiplegenomes.RAST.CDS.1823 or Glutamicibacter_sp._S1_bc1__testmultiplegenomes.RAST.CDS.2394 or Glutamicibacter_sp._S1_bc1__testmultiplegenomes.RAST.CDS.1393 or Glutamicibacter_sp._S1_bc1__testmultiplegenomes.RAST.CDS.2762 or Glutamicibacter_sp._S1_bc1__testmultiplegenomes.RAST.CDS.2438 or Glutamicibacter_sp._S1_bc1__testmultiplegenomes.RAST.CDS.3294 or Glutamicibacter_sp._S1_bc1__testmultiplegenomes.RAST.CDS.661 or Glutamicibacter_sp._S1_bc1__testmultiplegenomes.RAST.CDS.1317

142. Protein biosynthesis
   => Protein biosynthesis  (cytosol_0)
   Genes: (Glutamicibacter_sp._S1_bc1__testmultiplegenomes.RAST.CDS.268 and Glutamicibacter_sp._S1_bc1__testmultiplegenomes.RAST.CDS.763 and Glutamicibacter_sp._S1_bc1__testmultiplegenomes.RAST.CDS.2843 and Glutamicibacter_sp._S1_bc1__testmultiplegenomes.RAST.CDS.2701 and Glutamicibacter_sp._S1_bc1__testmultiplegenomes.RAST.CDS.764 and Glutamicibacter_sp._S1_bc1__testmultiplegenomes.RAST.CDS.781 and Glutamicibacter_sp._S1_bc1__testmultiplegenomes.RAST.CDS.795 and Glutamicibacter_sp._S1_bc1__testmultiplegenomes.RAST.CDS.3351 and Glutamicibacter_sp._S1_bc1__testmultiplegenomes.RAST.CDS.780 and Glutamicibacter_sp._S1_bc1__testmultiplegenomes.RAST.CDS.267 and Glutamicibacter_sp._S1_bc1__testmultiplegenomes.RAST.CDS.1945 and Glutamicibacter_sp._S1_bc1__testmultiplegenomes.RAST.CDS.3245 and Glutamicibacter_sp._S1_bc1__testmultiplegenomes.RAST.CDS.782 and Glutamicibacter_sp._S1_bc1__testmultiplegenomes.RAST.CDS.3218 and Glutamicibacter_sp._S1_bc1__testmultiplegenomes.RAST.CDS.54 and Glutamicibacter_sp._S1_bc1__testmultiplegenomes.RAST.CDS.761 and Glutamicibacter_sp._S1_bc1__testmultiplegenomes.RAST.CDS.797 and Glutamicibacter_sp._S1_bc1__testmultiplegenomes.RAST.CDS.766 and Glutamicibacter_sp._S1_bc1__testmultiplegenomes.RAST.CDS.746 and Glutamicibacter_sp._S1_bc1__testmultiplegenomes.RAST.CDS.2521 and Glutamicibacter_sp._S1_bc1__testmultiplegenomes.RAST.CDS.754 and Glutamicibacter_sp._S1_bc1__testmultiplegenomes.RAST.CDS.299 and Glutamicibacter_sp._S1_bc1__testmultiplegenomes.RAST.CDS.755 and Glutamicibacter_sp._S1_bc1__testmultiplegenomes.RAST.CDS.775 and Glutamicibacter_sp._S1_bc1__testmultiplegenomes.RAST.CDS.762 and Glutamicibacter_sp._S1_bc1__testmultiplegenomes.RAST.CDS.189 and Glutamicibacter_sp._S1_bc1__testmultiplegenomes.RAST.CDS.3027 and Glutamicibacter_sp._S1_bc1__testmultiplegenomes.RAST.CDS.778 and (Glutamicibacter_sp._S1_bc1__testmultiplegenomes.RAST.CDS.87 or Glutamicibacter_sp._S1_bc1__testmultiplegenomes.RAST.CDS.88) and Glutamicibacter_sp._S1_bc1__testmultiplegenomes.RAST.CDS.768 and Glutamicibacter_sp._S1_bc1__testmultiplegenomes.RAST.CDS.3650 and Glutamicibacter_sp._S1_bc1__testmultiplegenomes.RAST.CDS.168 and Glutamicibacter_sp._S1_bc1__testmultiplegenomes.RAST.CDS.789 and Glutamicibacter_sp._S1_bc1__testmultiplegenomes.RAST.CDS.2080 and Glutamicibacter_sp._S1_bc1__testmultiplegenomes.RAST.CDS.3219 and Glutamicibacter_sp._S1_bc1__testmultiplegenomes.RAST.CDS.3212 and Glutamicibacter_sp._S1_bc1__testmultiplegenomes.RAST.CDS.3213 and Glutamicibacter_sp._S1_bc1__testmultiplegenomes.RAST.CDS.1989 and Glutamicibacter_sp._S1_bc1__testmultiplegenomes.RAST.CDS.1010 and Glutamicibacter_sp._S1_bc1__testmultiplegenomes.RAST.CDS.783 and Glutamicibacter_sp._S1_bc1__testmultiplegenomes.RAST.CDS.777 and Glutamicibacter_sp._S1_bc1__testmultiplegenomes.RAST.CDS.1948 and Glutamicibacter_sp._S1_bc1__testmultiplegenomes.RAST.CDS.751 and Glutamicibacter_sp._S1_bc1__testmultiplegenomes.RAST.CDS.747 and Glutamicibacter_sp._S1_bc1__testmultiplegenomes.RAST.CDS.2844 and Glutamicibacter_sp._S1_bc1__testmultiplegenomes.RAST.CDS.776 and Glutamicibacter_sp._S1_bc1__testmultiplegenomes.RAST.CDS.48 and Glutamicibacter_sp._S1_bc1__testmultiplegenomes.RAST.CDS.779 and Glutamicibacter_sp._S1_bc1__testmultiplegenomes.RAST.CDS.784 and Glutamicibacter_sp._S1_bc1__testmultiplegenomes.RAST.CDS.767 and Glutamicibacter_sp._S1_bc1__testmultiplegenomes.RAST.CDS.3094 and Glutamicibacter_sp._S1_bc1__testmultiplegenomes.RAST.CDS.1008 and Glutamicibacter_sp._S1_bc1__testmultiplegenomes.RAST.CDS.3588 and Glutamicibacter_sp._S1_bc1__testmultiplegenomes.RAST.CDS.3549 and Glutamicibacter_sp._S1_bc1__testmultiplegenomes.RAST.CDS.765 and Glutamicibacter_sp._S1_bc1__testmultiplegenomes.RAST.CDS.280 and Glutamicibacter_sp._S1_bc1__testmultiplegenomes.RAST.CDS.2050 and Glutamicibacter_sp._S1_bc1__testmultiplegenomes.RAST.CDS.161 and Glutamicibacter_sp._S1_bc1__testmultiplegenomes.RAST.CDS.774 and Glutamicibacter_sp._S1_bc1__testmultiplegenomes.RAST.CDS.1946 and Glutamicibacter_sp._S1_bc1__testmultiplegenomes.RAST.CDS.769 and Glutamicibacter_sp._S1_bc1__testmultiplegenomes.RAST.CDS.2842 and Glutamicibacter_sp._S1_bc1__testmultiplegenomes.RAST.CDS.1009 and Glutamicibacter_sp._S1_bc1__testmultiplegenomes.RAST.CDS.426 and (Glutamicibacter_sp._S1_bc1__testmultiplegenomes.RAST.CDS.756 or Glutamicibacter_sp._S1_bc1__testmultiplegenomes.RAST.CDS.1293) and Glutamicibacter_sp._S1_bc1__testmultiplegenomes.RAST.CDS.3555 and Glutamicibacter_sp._S1_bc1__testmultiplegenomes.RAST.CDS.167 and Glutamicibacter_sp._S1_bc1__testmultiplegenomes.RAST.CDS.788 and Glutamicibacter_sp._S1_bc1__testmultiplegenomes.RAST.CDS.3735 and Glutamicibacter_sp._S1_bc1__testmultiplegenomes.RAST.CDS.3646) or Glutamicibacter_sp._S1_bc1__testmultiplegenomes.RAST.CDS.2062 or Glutamicibacter_sp._S1_bc1__testmultiplegenomes.RAST.CDS.2784 or Glutamicibacter_sp._S1_bc1__testmultiplegenomes.RAST.CDS.798

143. fatty-acid-CoA thioesterase (tetradecenoate)
   H2O + Tetradecenoyl-CoA => CoA + 2 H+ + tetradecenoate  (cytosol_0)
   Genes: Glutamicibacter_sp._S1_bc1__testmultiplegenomes.RAST.CDS.313 or Glutamicibacter_sp._S1_bc1__testmultiplegenomes.RAST.CDS.3150

144. polyphosphate kinase, EC 2.7.4.1
   ATP + Phosphate <=> ADP + PPi  (cytosol_0)
   Genes: Glutamicibacter_sp._S1_bc1__testmultiplegenomes.RAST.CDS.814

145. dTDP-6-deoxy-L-mannose:NADP+ 4-oxidoreductase, EC 1.1.1.133
   NADP + GDP-L-rhamnose <=> NADPH + H+ + GDP-4-oxo-L-rhamnose  (cytosol_0)
   Genes: Glutamicibacter_sp._S1_bc1__testmultiplegenomes.RAST.CDS.3512

146. CDP-diacylglycerol synthetase (n-C16:1), EC 2.7.7.41
   CTP + 1,2-dihexadec-9-enoyl-sn-glycerol 3-phosphate => PPi + H+ + CDP-1,2-dihexadec-9-enoylglycerol  (cytosol_0)
   Genes: Glutamicibacter_sp._S1_bc1__testmultiplegenomes.RAST.CDS.3031

147. anteisopentadecanoyl-phosphatidate cytidylyltransferase, EC 2.7.7.41
   CTP + 1,2-dianteisopentadecanoyl-sn-glycerol 3-phosphate => PPi + H+ + CDP-1,2-dianteisopentadecanoylglycerol  (cytosol_0)
   Genes: Glutamicibacter_sp._S1_bc1__testmultiplegenomes.RAST.CDS.3031

148. N-Acetyl-D-glucosamine(anhydrous)N-Acetylmuramyl-tripeptide amidase
   H2O + N-Acetyl-D-glucosamine(anhydrous)N-Acetylmuramyl-tripeptide <=> L-alanine-D-glutamate-meso-2,6-diaminoheptanedioate + N-Acetyl-D-glucosamine(anhydrous)N-Acetylmuramic acid  (cytosol_0)
   Genes: Glutamicibacter_sp._S1_bc1__testmultiplegenomes.RAST.CDS.3593

149. anhydrous-N-Acetylmuramyl-tripeptide amidase
   H2O + 1,6-anhydrous-N-Acetylmuramyl-tripeptide <=> L-alanine-D-glutamate-meso-2,6-diaminoheptanedioate + 1,6-anhydrous-N-Acetylmuramate  (cytosol_0)
   Genes: Glutamicibacter_sp._S1_bc1__testmultiplegenomes.RAST.CDS.3593

150. anhydrous-N-Acetylmuramyl-tetrapeptide amidase
   H2O + 1,6-anhydrous-N-Acetylmuramyl-tetrapeptide <=> L-alanine-D-glutamate-meso-2,6-diaminoheptanedioate-D-alanine + 1,6-anhydrous-N-Acetylmuramate  (cytosol_0)
   Genes: Glutamicibacter_sp._S1_bc1__testmultiplegenomes.RAST.CDS.3593

151. Lysophospholipase L2 (2-acylglycerophosphoglycerol, n-C14:1), EC 3.1.1.5
   H2O + 2-Acyl-sn-glycero-3-phosphoglycerol tetradec-7-enoyl => H+ + Glycerophosphoglycerol + tetradecenoate  (cytosol_0)
   Genes: Glutamicibacter_sp._S1_bc1__testmultiplegenomes.RAST.CDS.2328 or Glutamicibacter_sp._S1_bc1__testmultiplegenomes.RAST.CDS.30

152. iron (III) dicitrate transport via ABC system
   H2O [cytosol_0] + ATP [cytosol_0] + 2 Citrate [extracellular_0] + fe3 [extracellular_0] => ADP [cytosol_0] + Phosphate [cytosol_0] + H+ [cytosol_0] + 2 Citrate [cytosol_0] + fe3 [cytosol_0]
   Genes: Glutamicibacter_sp._S1_bc1__testmultiplegenomes.RAST.CDS.3641

153. 1-Deoxy-D-xylulose kinase, EC 2.7.1.-
   ATP + 1-Deoxy-D-xylulose => ADP + H+ + 1-deoxy-D-xylulose5-phosphate  (cytosol_0)
   Genes: Glutamicibacter_sp._S1_bc1__testmultiplegenomes.RAST.CDS.2209

154. 1-octadec-7-enoyl-sn-glycerol 3-phosphate O-acyltransferase (n-C18:1), EC 2.3.1.51
   H+ + Octadecenoyl-ACP + 1-octadec-11-enoyl-sn-glycerol 3-phosphate => ACP + 1,2-dioctadec-11-enoyl-sn-glycerol 3-phosphate  (cytosol_0)
   Genes: Glutamicibacter_sp._S1_bc1__testmultiplegenomes.RAST.CDS.3297 or Glutamicibacter_sp._S1_bc1__testmultiplegenomes.RAST.CDS.3563 or Glutamicibacter_sp._S1_bc1__testmultiplegenomes.RAST.CDS.360

155. CDP-diacylglycerol synthetase (n-C18:1), EC 2.7.7.41
   CTP + 1,2-dioctadec-11-enoyl-sn-glycerol 3-phosphate => PPi + H+ + CDP-1,2-dioctadec-11-enoylglycerol  (cytosol_0)
   Genes: Glutamicibacter_sp._S1_bc1__testmultiplegenomes.RAST.CDS.3031

156. anteisoheptadecanoyl-phosphatidate cytidylyltransferase, EC 2.7.7.41
   CTP + 1,2-dianteisoheptadecanoyl-sn-glycerol 3-phosphate => PPi + H+ + CDP-1,2-dianteisoheptadecanoylglycerol  (cytosol_0)
   Genes: Glutamicibacter_sp._S1_bc1__testmultiplegenomes.RAST.CDS.3031

157. 3-Oxooctodecanoyl-ACP:malonyl-[acyl-carrier-protein] C-acyltransferase (decarboxylating), EC 2.3.1.0
   hexadecanoyl-acp + Malonyl-acyl-carrierprotein- => CO2 + ACP + 3-Oxooctodecanoyl-ACP  (cytosol_0)
   Genes: Glutamicibacter_sp._S1_bc1__testmultiplegenomes.RAST.CDS.3664

158. 3-Hydroxyoctodecanoyl-ACP:NADP+ oxidoreductase, EC 1.1.1.0
   NADPH + H+ + 3-Oxooctodecanoyl-ACP <=> NADP + 3-Hydroxyoctodecanoyl-ACP  (cytosol_0)
   Genes: Glutamicibacter_sp._S1_bc1__testmultiplegenomes.RAST.CDS.3727

159. rxn04132
   H2O + 5-Hydroxyisourate => CO2 + H+ + (R)-Allantoin  (cytosol_0)
   Genes: unknown gene

160. nitric oxide, NAD(P)H2:oxygen oxidoreductase, EC 1.14.12.17
   NADH + 2 O2 + 2 NO => NAD + H+ + 2 Nitrate  (cytosol_0)
   Genes: Glutamicibacter_sp._S1_bc1__testmultiplegenomes.RAST.CDS.2489

161. D glucose aldose ketose isomerase, EC 5.3.1.5
   D-Glucose <=> D-Fructose  (cytosol_0)
   Genes: Glutamicibacter_sp._S1_bc1__testmultiplegenomes.RAST.CDS.2210

162. ATP:D-fructose 6-phosphotransferase, EC 2.7.1.1, 2.7.1.4
   ATP + D-Fructose => ADP + H+ + D-fructose-6-phosphate  (cytosol_0)
   Genes: Glutamicibacter_sp._S1_bc1__testmultiplegenomes.RAST.CDS.1183 or Glutamicibacter_sp._S1_bc1__testmultiplegenomes.RAST.CDS.728 or Glutamicibacter_sp._S1_bc1__testmultiplegenomes.RAST.CDS.2030

163. Lysophospholipase L2 (2-acylglycerophosphoethanolamine, n-C14:1), EC 3.1.1.5
   H2O + 2-Acyl-sn-glycero-3-phosphoethanolamine tetradec-7-enoyl => H+ + Glycerophosphoethanolamine + tetradecenoate  (cytosol_0)
   Genes: Glutamicibacter_sp._S1_bc1__testmultiplegenomes.RAST.CDS.30 or Glutamicibacter_sp._S1_bc1__testmultiplegenomes.RAST.CDS.2328

164. ATP:5-dehydro-2-deoxy-D-gluconate 6-phosphotransferase
   ATP + DKH => ADP + H+ + DKHP  (cytosol_0)
   Genes: Glutamicibacter_sp._S1_bc1__testmultiplegenomes.RAST.CDS.1906

165. FACOAL140(ISO), EC 6.2.1.3
   ATP + CoA + fa1 => PPi + AMP + fa1coa  (cytosol_0)
   Genes: Glutamicibacter_sp._S1_bc1__testmultiplegenomes.RAST.CDS.1823 or Glutamicibacter_sp._S1_bc1__testmultiplegenomes.RAST.CDS.2394 or Glutamicibacter_sp._S1_bc1__testmultiplegenomes.RAST.CDS.1393 or Glutamicibacter_sp._S1_bc1__testmultiplegenomes.RAST.CDS.2762 or Glutamicibacter_sp._S1_bc1__testmultiplegenomes.RAST.CDS.2438 or Glutamicibacter_sp._S1_bc1__testmultiplegenomes.RAST.CDS.3294 or Glutamicibacter_sp._S1_bc1__testmultiplegenomes.RAST.CDS.1317 or Glutamicibacter_sp._S1_bc1__testmultiplegenomes.RAST.CDS.661

166. CDP-diacylglycerol synthetase (n-C16:0), EC 2.7.7.41
   CTP + 1,2-dihexadecanoyl-sn-glycerol 3-phosphate => PPi + H+ + CDP-1,2-dihexadecanoylglycerol  (cytosol_0)
   Genes: Glutamicibacter_sp._S1_bc1__testmultiplegenomes.RAST.CDS.3031

167. nitric oxide, NADPH2:oxygen oxidoreductase, EC 1.14.12.17
   NADPH + 2 O2 + 2 NO => NADP + H+ + 2 Nitrate  (cytosol_0)
   Genes: Glutamicibacter_sp._S1_bc1__testmultiplegenomes.RAST.CDS.2489

168. PPTT, EC 2.5.1.-, 2.5.1.33
   Isopentenyldiphosphate + pendp => PPi + H+ + all-trans-Hexaprenyl diphosphate  (cytosol_0)
   Genes: Glutamicibacter_sp._S1_bc1__testmultiplegenomes.RAST.CDS.849

169. trans-hexaprenyltranstransferase, EC 2.5.1.-, 2.5.1.30
   Isopentenyldiphosphate + all-trans-Hexaprenyl diphosphate => PPi + H+ + all-trans-Heptaprenyl diphosphate  (cytosol_0)
   Genes: Glutamicibacter_sp._S1_bc1__testmultiplegenomes.RAST.CDS.849

170. rxn12008, EC 2.5.1.-
   all-trans-Heptaprenyl diphosphate + Isopentenyldiphosphate => Farnesylfarnesylgeraniol + H+ + PPi  (cytosol_0)
   Genes: unknown gene

171. E octaprenyl diphosphate isopentenyl diphosphate octaprenyltranstransferase, EC 2.5.1.-, 2.5.1.84, 2.5.1.85
   Isopentenyldiphosphate + Farnesylfarnesylgeraniol => PPi + H+ + Solanesyl diphosphate  (cytosol_0)
   Genes: Glutamicibacter_sp._S1_bc1__testmultiplegenomes.RAST.CDS.849

172. Glycerone phosphate phosphohydrolase (alkaline optimum), EC 3.1.3.1, 3.1.3.2
   H2O + Glycerone-phosphate => Phosphate + Glycerone  (cytosol_0)
   Genes: Glutamicibacter_sp._S1_bc1__testmultiplegenomes.RAST.CDS.1409 or Glutamicibacter_sp._S1_bc1__testmultiplegenomes.RAST.CDS.231

173. 4a-hydroxytetrahydrobiopterin hydro-lyase, EC 4.2.1.96
   4a-Hydroxytetrahydrobiopterin <=> H2O + Dihydrobiopterin  (cytosol_0)
   Genes: Glutamicibacter_sp._S1_bc1__testmultiplegenomes.RAST.CDS.1506

174. FACOAL170(ISO), EC 6.2.1.3
   ATP + CoA + fa11 => PPi + AMP + fa11coa  (cytosol_0)
   Genes: Glutamicibacter_sp._S1_bc1__testmultiplegenomes.RAST.CDS.3294 or Glutamicibacter_sp._S1_bc1__testmultiplegenomes.RAST.CDS.1317 or Glutamicibacter_sp._S1_bc1__testmultiplegenomes.RAST.CDS.661 or Glutamicibacter_sp._S1_bc1__testmultiplegenomes.RAST.CDS.2438 or Glutamicibacter_sp._S1_bc1__testmultiplegenomes.RAST.CDS.1393 or Glutamicibacter_sp._S1_bc1__testmultiplegenomes.RAST.CDS.2762 or Glutamicibacter_sp._S1_bc1__testmultiplegenomes.RAST.CDS.1823 or Glutamicibacter_sp._S1_bc1__testmultiplegenomes.RAST.CDS.2394

175. FACOAL150(ISO), EC 6.2.1.3
   ATP + CoA + fa3 => PPi + AMP + fa3coa  (cytosol_0)
   Genes: Glutamicibacter_sp._S1_bc1__testmultiplegenomes.RAST.CDS.2438 or Glutamicibacter_sp._S1_bc1__testmultiplegenomes.RAST.CDS.661 or Glutamicibacter_sp._S1_bc1__testmultiplegenomes.RAST.CDS.1317 or Glutamicibacter_sp._S1_bc1__testmultiplegenomes.RAST.CDS.3294 or Glutamicibacter_sp._S1_bc1__testmultiplegenomes.RAST.CDS.2394 or Glutamicibacter_sp._S1_bc1__testmultiplegenomes.RAST.CDS.1823 or Glutamicibacter_sp._S1_bc1__testmultiplegenomes.RAST.CDS.2762 or Glutamicibacter_sp._S1_bc1__testmultiplegenomes.RAST.CDS.1393

176. isopentadecanoyl-phosphatidate cytidylyltransferase, EC 2.7.7.41
   CTP + 1,2-diisopentadecanoyl-sn-glycerol 3-phosphate => PPi + H+ + CDP-1,2-diisopentadecanoylglycerol  (cytosol_0)
   Genes: Glutamicibacter_sp._S1_bc1__testmultiplegenomes.RAST.CDS.3031

177. Lysophospholipase L2 (2-acylglycerophosphotidate, n-C14:1), EC 3.1.1.5
   H2O + 2-tetradec-7-enoyl-sn-glycerol 3-phosphate => 2 H+ + Glycerol-3-phosphate + tetradecenoate  (cytosol_0)
   Genes: Glutamicibacter_sp._S1_bc1__testmultiplegenomes.RAST.CDS.30 or Glutamicibacter_sp._S1_bc1__testmultiplegenomes.RAST.CDS.2328

178. murein D,D-endopeptidase (murein4px4px4p) (periplasm)
   H2O + three disacharide linked murein units (tetrapeptide crosslinked tetrapeptide (A2pm->D-ala) & tetrapeptide corsslinked tetrapeptide (A2pm->D-ala)) (middle of chain) <=> three disacharide linked murein units (tetrapeptide crosslinked tetrapeptide (A2pm->D-ala), one uncrosslinked tetrapaptide) (middle of chain)  (cytosol_0)
   Genes: Glutamicibacter_sp._S1_bc1__testmultiplegenomes.RAST.CDS.987 or Glutamicibacter_sp._S1_bc1__testmultiplegenomes.RAST.CDS.3463 or Glutamicibacter_sp._S1_bc1__testmultiplegenomes.RAST.CDS.2059

179. Undecaprenyl-diphospho-N-acetylmuramoyl-(N-acetylglucosamine)-, EC 6.3.1.2
   ATP + NH3 + Undecaprenyl-diphospho-N-acetylmuramoyl--N-acetylglucosamine-L-ala-D-glu-meso-2-6-diaminopimeloyl-D-ala-D-ala => ADP + Phosphate + H+ + Undecaprenyl-diphospho-N-acetylmuramoyl-(N-acetylglucosamine)-L-alanyl-D-glutaminyl-meso-2,6-diaminopimeloyl-D-alanyl-D-alanine  (cytosol_0)
   Genes: Glutamicibacter_sp._S1_bc1__testmultiplegenomes.RAST.CDS.502 or Glutamicibacter_sp._S1_bc1__testmultiplegenomes.RAST.CDS.498 or Glutamicibacter_sp._S1_bc1__testmultiplegenomes.RAST.CDS.497

180. rxn04133
   H2O + 5-Hydroxyisourate => CO2 + H+ + Allantoin  (cytosol_0)
   Genes: unknown gene

181. Allantoin amidohydrolase, EC 3.5.2.5
   H2O + Allantoin <=> Allantoate  (cytosol_0)
   Genes: Glutamicibacter_sp._S1_bc1__testmultiplegenomes.RAST.CDS.1722

182. Acetamide amidohydrolase, EC 3.5.1.4
   H2O + Acetamide => NH3 + Acetate  (cytosol_0)
   Genes: Glutamicibacter_sp._S1_bc1__testmultiplegenomes.RAST.CDS.1871

183. 4-amino-2-methyl-5-phosphomethylpyrimidine synthetase
   H2O + NAD + AIR <=> NADH + 2 Formate + 4 H+ + 4-Amino-5-phosphomethyl-2-methylpyrimidine  (cytosol_0)
   Genes: Glutamicibacter_sp._S1_bc1__testmultiplegenomes.RAST.CDS.829

184. isoheptadecanoyl-phosphatidate cytidylyltransferase, EC 2.7.7.41
   CTP + 1,2-diisoheptadecanoyl-sn-glycerol 3-phosphate => PPi + H+ + CDP-1,2-diisoheptadecanoylglycerol  (cytosol_0)
   Genes: Glutamicibacter_sp._S1_bc1__testmultiplegenomes.RAST.CDS.3031

185. polyphosphate kinase, EC 2.7.4.1
   ATP + PPi + H+ <=> ADP + Triphosphate  (cytosol_0)
   Genes: Glutamicibacter_sp._S1_bc1__testmultiplegenomes.RAST.CDS.814

186. adenylate kinase (Inorganic triphosphate)
   AMP + Triphosphate <=> ADP + PPi  (cytosol_0)
   Genes: Glutamicibacter_sp._S1_bc1__testmultiplegenomes.RAST.CDS.759

187. Nucleoside triphosphate pyrophosphorylase (dttp), EC 3.6.1.-
   H2O + TTP => PPi + 2 H+ + dTMP  (cytosol_0)
   Genes: Glutamicibacter_sp._S1_bc1__testmultiplegenomes.RAST.CDS.2723

188. (S)-2-Aceto-2-hydroxybutanoate pyruvate-lyase (carboxylating), EC 2.2.1.6
   2-Oxobutyrate + 2-Hydroxyethyl-ThPP <=> TPP + 2-Aceto-2-hydroxybutanoate  (cytosol_0)
   Genes: Glutamicibacter_sp._S1_bc1__testmultiplegenomes.RAST.CDS.3503 and Glutamicibacter_sp._S1_bc1__testmultiplegenomes.RAST.CDS.3504

189. enterobactin Fe(III) binding (spontaneous)
   Enterobactin + fe3 => Fe-enterochlin  (extracellular_0)
   Genes: unknown gene

190. LPS heptose kinase I (LPS core synthesis)
   ATP + heptosyl-heptosyl-kdo2-lipidA => phospho-heptosyl-heptosyl-kdo2-lipidA + ADP + 4 H+  (cytosol_0)
   Genes: unknown gene

191. heptosyltransferase III (LPS core synthesis)
   ADP-L-glycero-D-manno-heptose + phospho-heptosyl-heptosyl-kdo2-lipidA => ADP + heptosyl-phospho-heptosyl-heptosyl-kdo2-lipidA  (cytosol_0)
   Genes: unknown gene

192. LPS heptose kinase II (LPS core synthesis)
   ATP + heptosyl-phospho-heptosyl-heptosyl-kdo2-lipidA => H+ + ADP + phospho-heptosyl-phospho-heptosyl-heptosyl-kdo2-lipidA  (cytosol_0)
   Genes: unknown gene

193. 3-deoxy-D-manno-octulosonic acid transferase III (LPS core biosynthesis)
   phospho-heptosyl-phospho-heptosyl-heptosyl-kdo2-lipidA + CMP-KDO => H+ + kdo-phospho-heptosyl-phospho-heptosyl-heptosyl-kdo2-lipidA + CMP  (cytosol_0)
   Genes: unknown gene

194. rhamnosyltransferase I (LPS core biosynthesis)
   kdo-phospho-heptosyl-phospho-heptosyl-heptosyl-kdo2-lipidA + 4 H+ + dTDP-rhamnose => inner core oligosaccharide lipid A + dTDP  (cytosol_0)
   Genes: unknown gene

195. glucosyltransferase I (LPS core synthesis)
   UDP-glucose + inner core oligosaccharide lipid A => glucosyl-inner core oligosaccharide lipid A + 4 H+ + UDP  (cytosol_0)
   Genes: unknown gene

196. galactosyltransferase I (LPS core synthesis)
   UDP-glucose + glucosyl-inner core oligosaccharide lipid A => UDP + galactosyl-glucosyl-inner core oligosaccharide lipid A  (cytosol_0)
   Genes: unknown gene

197. glucosyltransferase II (LPS core synthesis)
   galactosyl-glucosyl-inner core oligosaccharide lipid A + UDP-glucose => UDP + glucosyl-galactosyl-glucosyl-inner core oligosaccharide lipid A  (cytosol_0)
   Genes: unknown gene

198. glucosyltransferase III (LPS core synthesis)
   UDP-glucose + glucosyl-galactosyl-glucosyl-inner core oligosaccharide lipid A => UDP + glucosyl-glucosyl-galactosyl-glucosyl-inner core oligosaccharide lipid A  (cytosol_0)
   Genes: unknown gene

199. heptosyltransferase IV (LPS core synthesis)
   glucosyl-glucosyl-galactosyl-glucosyl-inner core oligosaccharide lipid A + ADP-L-glycero-D-manno-heptose => ADP + core oligosaccharide lipid A  (cytosol_0)
   Genes: unknown gene

200. Adenosine 3 5 bisphosphate 3 phosphohydrolase, EC 3.1.3.7
   Adenosine 3-5-bisphosphate + H2O => AMP + Phosphate  (cytosol_0)
   Genes: unknown gene

201. 2-octaprenylphenol hydroxylase
   O2 + 2 2-Octaprenylphenol => 2 2-Octaprenyl-6-hydroxyphenol  (cytosol_0)
   Genes: unknown gene

202. diacylglycerol kinase (n-C18:0), EC 2.7.1.107
   ATP + 1,2-Diacyl-sn-glycerol dioctadecanoyl => 1,2-dioctadecanoyl-sn-glycerol 3-phosphate + ADP  (cytosol_0)
   Genes: unknown gene

203. CDP-diacylglycerol synthetase (n-C18:0), EC 2.7.7.41
   CTP + 1,2-dioctadecanoyl-sn-glycerol 3-phosphate => PPi + H+ + CDP-1,2-dioctadecanoylglycerol  (cytosol_0)
   Genes: Glutamicibacter_sp._S1_bc1__testmultiplegenomes.RAST.CDS.3031

204. 2C methyl D erythritol 2 4 cyclodiphosphate dehydratase
   2-C-methyl-D-erythritol2-4-cyclodiphosphate + H+ + NADH => 1-Hydroxy-2-methyl-2-butenyl 4-diphosphate + NAD + H2O  (cytosol_0)
   Genes: unknown gene

205. NADH dehydrogenase (menaquinone-8 & 0 protons), EC 1.6.5.3
   NADH + H+ + Menaquinone 8 => NAD + Menaquinol 8  (cytosol_0)
   Genes: Glutamicibacter_sp._S1_bc1__testmultiplegenomes.RAST.CDS.2729

206. fumarate reductase, EC 1.3.99.1
   Fumarate + Menaquinol 8 <=> Succinate + Menaquinone 8  (cytosol_0)
   Genes: Glutamicibacter_sp._S1_bc1__testmultiplegenomes.RAST.CDS.2706 and Glutamicibacter_sp._S1_bc1__testmultiplegenomes.RAST.CDS.2707

207. fumarate reductase, EC 1.3.99.1
   Fumarate + 2-Demethylmenaquinol 8 <=> Succinate + 2-Demethylmenaquinone 8  (cytosol_0)
   Genes: Glutamicibacter_sp._S1_bc1__testmultiplegenomes.RAST.CDS.2707 and Glutamicibacter_sp._S1_bc1__testmultiplegenomes.RAST.CDS.2706

208. quinone reductase, EC 1.6.5.2, 1.6.5.3
   NADH + H+ + 2-Demethylmenaquinone 8 => NAD + 2-Demethylmenaquinol 8  (cytosol_0)
   Genes: Glutamicibacter_sp._S1_bc1__testmultiplegenomes.RAST.CDS.2729

209. Glycolate oxidase
   Glycolate + 2-Demethylmenaquinone 8 => Glyoxalate + 2-Demethylmenaquinol 8  (cytosol_0)
   Genes: Glutamicibacter_sp._S1_bc1__testmultiplegenomes.RAST.CDS.2524 or Glutamicibacter_sp._S1_bc1__testmultiplegenomes.RAST.CDS.1026 or Glutamicibacter_sp._S1_bc1__testmultiplegenomes.RAST.CDS.1027

210. Malate dehydrogenase (menaquinone 8 as acceptor), EC 1.1.99.16
   L-Malate + Menaquinone 8 => Oxaloacetate + Menaquinol 8  (cytosol_0)
   Genes: Glutamicibacter_sp._S1_bc1__testmultiplegenomes.RAST.CDS.3485

211. L-Lactate dehydrogenase (menaquinone), EC 1.1.2.3
   L-Lactate + Menaquinone 8 => Pyruvate + Menaquinol 8  (cytosol_0)
   Genes: Glutamicibacter_sp._S1_bc1__testmultiplegenomes.RAST.CDS.1479

212. Glycolate oxidase
   Glycolate + Menaquinone 8 => Glyoxalate + Menaquinol 8  (cytosol_0)
   Genes: Glutamicibacter_sp._S1_bc1__testmultiplegenomes.RAST.CDS.1026 or Glutamicibacter_sp._S1_bc1__testmultiplegenomes.RAST.CDS.1027 or Glutamicibacter_sp._S1_bc1__testmultiplegenomes.RAST.CDS.2524

213. dihydroorotic acid (menaquinone-8), EC 1.3.3.1
   S-Dihydroorotate + Menaquinone 8 => Orotate + Menaquinol 8  (cytosol_0)
   Genes: Glutamicibacter_sp._S1_bc1__testmultiplegenomes.RAST.CDS.29

214. biotin-carboxyl-carrier-protein:carbon-dioxide ligase (ADP-forming), EC 6.3.4.14
   ATP + H2CO3 + Holo-[carboxylase] => ADP + Phosphate + H+ + Carboxybiotin-carboxyl-carrier protein  (cytosol_0)
   Genes: (Glutamicibacter_sp._S1_bc1__testmultiplegenomes.RAST.CDS.2630 or Glutamicibacter_sp._S1_bc1__testmultiplegenomes.RAST.CDS.2802) and (Glutamicibacter_sp._S1_bc1__testmultiplegenomes.RAST.CDS.2802 or Glutamicibacter_sp._S1_bc1__testmultiplegenomes.RAST.CDS.2630)

215. Acetyl-CoA:carbon-dioxide ligase (ADP-forming), EC 6.4.1.2
   Acetyl-CoA + Carboxybiotin-carboxyl-carrier protein => Malonyl-CoA + Holo-[carboxylase]  (cytosol_0)
   Genes: (Glutamicibacter_sp._S1_bc1__testmultiplegenomes.RAST.CDS.2825 or Glutamicibacter_sp._S1_bc1__testmultiplegenomes.RAST.CDS.3431) and (Glutamicibacter_sp._S1_bc1__testmultiplegenomes.RAST.CDS.3431 or Glutamicibacter_sp._S1_bc1__testmultiplegenomes.RAST.CDS.2825)